Protoporphyrin-IX biosynthesis in Sneathiella litorea

Class: Porphyrin-containing compound metabolism. Proteins placed by automatic annotation (unreviewed entries).

Sub-pathway: 5-aminolevulinate from glycine
Step 1 of 1: 5-aminolevulinate synthase (EC 2.3.1.37). Genes: hemA (GQE98_14960, A0A6L8W9Y8)
  succinyl-CoA + glycine + H(+) = 5-aminolevulinate + CO2 + CoA [RHEA:12921]

Sub-pathway: coproporphyrinogen-III from 5-aminolevulinate
Step 1 of 4: porphobilinogen synthase (EC 4.2.1.24). Genes: hemB (GQE98_10505, A0A6L8W9B8)
  2 5-aminolevulinate = porphobilinogen + 2 H2O + H(+) [RHEA:24064]
Step 2 of 4: hydroxymethylbilane synthase (EC 2.5.1.61). Genes: hemC (GQE98_03385, A0A6L8W5L6)
  4 porphobilinogen + H2O = hydroxymethylbilane + 4 NH4(+) [RHEA:13185]
Step 3 of 4: uroporphyrinogen-III synthase (EC 4.2.1.75). Genes: GQE98_03380 (A0A6L8W4L7)
  hydroxymethylbilane = uroporphyrinogen III + H2O [RHEA:18965]
Step 4 of 4: uroporphyrinogen decarboxylase (EC 4.1.1.37). Genes: hemE (GQE98_03960, A0A6L8W3W4)
  uroporphyrinogen III + 4 H(+) = coproporphyrinogen III + 4 CO2 [RHEA:19865]

Sub-pathway: protoporphyrinogen-IX from coproporphyrinogen-III (O2 route)
Step 1 of 1: coproporphyrinogen oxidase (EC 1.3.3.3). Genes: hemF (GQE98_17690, A0A6L8WEA8)
  coproporphyrinogen III + O2 + 2 H(+) = protoporphyrinogen IX + 2 CO2 + 2 H2O [RHEA:18257]

Sub-pathway: protoporphyrin-IX from protoporphyrinogen-IX
Step 1 of 1. Genes: hemJ (GQE98_03970, A0A6L8W6D8)
  protoporphyrinogen IX + 3 A = protoporphyrin IX + 3 AH2 [RHEA:62000]
